Sulfate assimilation in Botryotinia calthae

Class: Sulfur metabolism. Proteins placed by automatic annotation (unreviewed entries).

Member: adenylyl-sulfate kinase (EC 2.7.1.25); sulfate adenylyltransferase (EC 2.7.7.4). Genes: MET3 (BOTCAL_0165g00150, A0A4Y8D447)
  adenosine 5'-phosphosulfate + ATP = 3'-phosphoadenylyl sulfate + ADP + H(+) [RHEA:24152]
  sulfate + ATP + H(+) = adenosine 5'-phosphosulfate + diphosphate [RHEA:18133]
